Predicted complex ALKBH5-C19orf47-CCDC9B-RBM27 and others
Organism: Homo sapiens
Complex Portal accession: CPX-17392

Components:
1. SARNP (SAP domain-containing ribonucleoprotein, UniProt P82979)
2. THOC5 (THO complex subunit 5, UniProt Q13769)
3. THOC7 (THO complex subunit 7, UniProt Q6I9Y2)
4. ALKBH5 (RNA demethylase ALKBH5, UniProt Q6P6C2)
5. CCDC9B (Coiled-coil domain-containing protein 9B, UniProt Q6ZUT6)
6. C19orf47 (Uncharacterized protein C19orf47, UniProt Q8N9M1)
7. THOC1 (THO complex subunit 1, UniProt Q96FV9)
8. RBM27 (RNA-binding protein 27, UniProt Q9P2N5)

hu.MAP: huMAP3_08233.1
Evidence: machine learning method evidence used in automatic assertion (ECO:0008004)